# Borreliella garinii FNG-1Z4

Carbohydrate-active enzymes of this genome, by CAZy family (locus or protein name [GenBank protein]).
Taxonomy ID: 29519
Lineage: cellular organisms; Bacteria; Pseudomonadati; Spirochaetota; Spirochaetia; Spirochaetales; Borreliaceae; Borreliella
Glycoside Hydrolases (GH) in 7 proteins; GlycosylTransferases (GT) in 7 proteins; Carbohydrate Esterases (CE) in 1 proteins; Carbohydrate-Binding Modules (CBM) in 3 proteins

GH3 (2): PT143_00010 [WNZ72234.1]; PT143_03125 [WNZ72794.1]
GH23 (1): PT143_01290 [WNZ73009.1]
GH63 (1): PT143_01870 [WNZ72579.1]
GH77 (1): PT143_00805 (MalQ) [WNZ72381.1]
GH170 (1): PT143_04305 [WNZ73052.1]
GHnc (1): PT143_02645 [WNZ72711.1]
GT2 (2): PT143_02865 [WNZ72750.1]; PT143_00945 [WNZ72407.1]
GT4 (1): PT143_02265 [WNZ72647.1]
GT28 (1): PT143_03880 (MurG) [WNZ72926.1]
GT51 (1): PT143_03705 [WNZ72898.1]
GT119 (2): PT143_03640 (RodA) [WNZ72885.1]; PT143_01505 (FtsW) [WNZ73011.1]
CE9 (1): PT143_00730 (NagA) [WNZ72367.1]
CBM50 (1): PT143_03855 [WNZ72921.1]
CBM50+CBM50 (1): PT143_01305 [WNZ72470.1]
CBM50+CBM50+CBM50+CBM50+CBM50 (1): PT143_03155 [WNZ72799.1]